# Predicted complex HNRNPH1-NAGK
Organism: Homo sapiens
Complex Portal accession: CPX-24920

Components:
1. HNRNPH1 (Heterogeneous nuclear ribonucleoprotein H, UniProt P31943)
2. NAGK (N-acetyl-D-glucosamine kinase, UniProt Q9UJ70)

hu.MAP: huMAP3_04675.1
Evidence: machine learning method evidence used in automatic assertion (ECO:0008004)